A KEGG organism pathway
Organism: Pseudomonas silvicola (Prokaryotes > Bacteria > other Gammaproteobacteria > Pseudomonas)
Projected from a reference pathway through KEGG orthologs, so not all of it need apply to this organism.
Only part of this genome's gene assignments is listed here.

[Reaction sequence 1]
Step 1: L-Arginine => N2-Succinyl-L-arginine. Succinyl-CoA + L-Arginine <=> CoA + N2-Succinyl-L-arginine (R00832, EC 2.3.1.109). Catalysed by arginine N-succinyltransferase: astA (LZ023_31335), aruF (LZ023_31340).
Step 2: N2-Succinyl-L-arginine => N2-Succinyl-L-ornithine. N2-Succinyl-L-arginine + 2 H2O <=> N2-Succinyl-L-ornithine + CO2 + 2 Ammonia (R04189, EC 3.5.3.23). Catalysed by succinylarginine dihydrolase: astB (LZ023_31325).
Step 3: N2-Succinyl-L-ornithine => N-Succinyl-L-glutamate 5-semialdehyde. N2-Succinyl-L-ornithine + 2-Oxoglutarate <=> N-Succinyl-L-glutamate 5-semialdehyde + L-Glutamate (R04217, EC 2.6.1.81). Catalysed by succinylornithine aminotransferase: LZ023_31345.
Step 4: N-Succinyl-L-glutamate 5-semialdehyde => N-Succinyl-L-glutamate. N-Succinyl-L-glutamate 5-semialdehyde + NAD+ + H2O <=> N-Succinyl-L-glutamate + NADH + H+ (R05049, EC 1.2.1.71). Catalysed by succinylglutamic semialdehyde dehydrogenase: astD (LZ023_31330).
Step 5: N-Succinyl-L-glutamate => L-Glutamate. N-Succinyl-L-glutamate + H2O <=> L-Glutamate + Succinate (R00411, EC 3.5.1.96). Catalysed by succinylglutamate desuccinylase: astE (LZ023_31315).

[Reaction sequence 2 (genes listed for only part of it)]
Step 1: L-Glutamate => L-Glutamyl 5-phosphate. ATP + L-Glutamate <=> ADP + L-Glutamyl 5-phosphate (R00239, EC 2.7.2.11). Catalysed by glutamate 5-kinase: proB (LZ023_08815).
Step 2: L-Glutamyl 5-phosphate => L-Glutamate 5-semialdehyde. Reaction R03313.
Step 3: L-Glutamate 5-semialdehyde <=> (S)-1-Pyrroline-5-carboxylate. L-Glutamate 5-semialdehyde <=> (S)-1-Pyrroline-5-carboxylate + H2O (R03314). Non-enzymatic.
Step 4: (S)-1-Pyrroline-5-carboxylate <=> L-Proline. L-Proline + NADP+ <=> (S)-1-Pyrroline-5-carboxylate + NADPH + H+ (R01251, EC 1.5.1.2). Catalysed by pyrroline-5-carboxylate reductase: proC (LZ023_06275).

[Reaction sequence 3]
Step 1: L-Proline => (S)-1-Pyrroline-5-carboxylate. L-Proline + Quinone <=> (S)-1-Pyrroline-5-carboxylate + Hydroquinone (R01253, EC 1.5.5.2). Catalysed by RHH-type transcriptional regulator, proline utilization regulon repressor / proline dehydrogenase / delta 1-pyrroline-5-carboxylate dehydrogenase: putA (LZ023_01800).
Step 2: (S)-1-Pyrroline-5-carboxylate <=> L-Glutamate 5-semialdehyde. L-Glutamate 5-semialdehyde <=> (S)-1-Pyrroline-5-carboxylate + H2O (R03314). Non-enzymatic.
Step 3: L-Glutamate 5-semialdehyde => L-Glutamate. L-Glutamate 5-semialdehyde + NADP+ + H2O <=> L-Glutamate + NADPH + H+ (R13148, EC 1.2.1.88). Catalysed by RHH-type transcriptional regulator, proline utilization regulon repressor / proline dehydrogenase / delta 1-pyrroline-5-carboxylate dehydrogenase: putA.

[Reaction sequence 4 (genes listed for only part of it)]
Step 1: L-Arginine => Agmatine. L-Arginine <=> Agmatine + CO2 (R00566, EC 4.1.1.19). Catalysed by arginine decarboxylase: speA (LZ023_00970).
Step 2: Agmatine => Putrescine. Reaction R01157.
Step 3: New starting compound: S-Adenosyl-L-methionine => S-Adenosylmethioninamine. S-Adenosyl-L-methionine + H+ <=> S-Adenosylmethioninamine + CO2 (R00178, EC 4.1.1.50). Catalysed by S-adenosylmethionine decarboxylase: speD (LZ023_28285).
Step 4: S-Adenosylmethioninamine + Putrescine => Spermidine. Reaction R01920.

[Further reactions]
- N4-Acetylaminobutanal => 4-Acetamidobutanoate. N4-Acetylaminobutanal + NAD+ + H2O <=> 4-Acetamidobutanoate + NADH + H+ (R05050, EC 1.2.1.3). Catalysed by aldehyde dehydrogenase (NAD+): LZ023_14855, LZ023_20220.
- (S)-1-Pyrroline-5-carboxylate <=> L-Proline. L-Proline + NAD+ <=> (S)-1-Pyrroline-5-carboxylate + NADH + H+ (R01248, EC 1.5.1.2). Catalysed by pyrroline-5-carboxylate reductase: proC.
- 4-Guanidinobutanamide => 4-Guanidinobutanoate. 4-Guanidinobutanamide + H2O <=> 4-Guanidinobutanoate + Ammonia (R03180, EC 3.5.1.4). Catalysed by amidase: LZ023_14075, LZ023_19035, LZ023_34355.
- 4-Guanidinobutanoate <=> 4-Aminobutanoate. 4-Guanidinobutanoate + H2O <=> 4-Aminobutanoate + Urea (R01990, EC 3.5.3.7). Catalysed by guanidinobutyrase: speB (LZ023_31920).
- Agmatine => N-Carbamoylputrescine. Agmatine + H2O <=> N-Carbamoylputrescine + Ammonia (R01416, EC 3.5.3.12). Catalysed by agmatine deiminase: aguA (LZ023_02650).
- N-Carbamoylputrescine => Putrescine. N-Carbamoylputrescine + H2O <=> Putrescine + CO2 + Ammonia (R01152, EC 3.5.1.53). Catalysed by N-carbamoylputrescine amidase: aguB (LZ023_02655).
- 4-Aminobutyraldehyde => 4-Aminobutanoate. 4-Aminobutyraldehyde + NADP+ + H2O <=> 4-Aminobutanoate + NADPH + H+ (R01986, EC 1.2.1.3). Catalysed by aldehyde dehydrogenase (NAD+): LZ023_14855, LZ023_20220.
- 4-Aminobutyraldehyde => 4-Aminobutanoate. 4-Aminobutyraldehyde + NAD+ + H2O <=> 4-Aminobutanoate + NADH + H+ (R02549, EC 1.2.1.3). Catalysed by aldehyde dehydrogenase (NAD+): LZ023_14855, LZ023_20220.
- Creatinine => N-Methylhydantoin. Creatinine + H2O <=> N-Methylhydantoin + Ammonia (R02922, EC 3.5.4.21). Catalysed by cytosine/creatinine deaminase: codA (LZ023_24390).
- L-Glutamate 5-semialdehyde => L-Glutamate. L-Glutamate 5-semialdehyde + NAD+ + H2O <=> L-Glutamate + NADH + H+ (R00245, EC 1.2.1.88). Catalysed by RHH-type transcriptional regulator, proline utilization regulon repressor / proline dehydrogenase / delta 1-pyrroline-5-carboxylate dehydrogenase: putA.
- (S)-1-Pyrroline-5-carboxylate => L-Glutamate. (S)-1-Pyrroline-5-carboxylate + NAD+ + 2 H2O <=> L-Glutamate + NADH + H+ (R00707, EC 1.2.1.88). Catalysed by RHH-type transcriptional regulator, proline utilization regulon repressor / proline dehydrogenase / delta 1-pyrroline-5-carboxylate dehydrogenase: putA.
- L-1-Pyrroline-3-hydroxy-5-carboxylate => Hydroxyproline. Hydroxyproline + NAD+ <=> L-1-Pyrroline-3-hydroxy-5-carboxylate + NADH + H+ (R03291, EC 1.5.1.2). Catalysed by pyrroline-5-carboxylate reductase: proC.
- L-1-Pyrroline-3-hydroxy-5-carboxylate => Hydroxyproline. Hydroxyproline + NADP+ <=> L-1-Pyrroline-3-hydroxy-5-carboxylate + NADPH + H+ (R03293, EC 1.5.1.2). Catalysed by pyrroline-5-carboxylate reductase: proC.
- L-4-Hydroxyglutamate semialdehyde => L-erythro-4-Hydroxyglutamate. L-erythro-4-Hydroxyglutamate + NADH + H+ <=> L-4-Hydroxyglutamate semialdehyde + NAD+ + H2O (R05051, EC 1.2.1.88). Catalysed by RHH-type transcriptional regulator, proline utilization regulon repressor / proline dehydrogenase / delta 1-pyrroline-5-carboxylate dehydrogenase: putA.
- L-1-Pyrroline-3-hydroxy-5-carboxylate => L-erythro-4-Hydroxyglutamate. L-1-Pyrroline-3-hydroxy-5-carboxylate + NAD+ + 2 H2O <=> L-erythro-4-Hydroxyglutamate + NADH + H+ (R04444, EC 1.2.1.88). Catalysed by RHH-type transcriptional regulator, proline utilization regulon repressor / proline dehydrogenase / delta 1-pyrroline-5-carboxylate dehydrogenase: putA.
- L-1-Pyrroline-3-hydroxy-5-carboxylate => L-erythro-4-Hydroxyglutamate. L-1-Pyrroline-3-hydroxy-5-carboxylate + NADP+ + 2 H2O <=> L-erythro-4-Hydroxyglutamate + NADPH + H+ (R04445, EC 1.2.1.88). Catalysed by RHH-type transcriptional regulator, proline utilization regulon repressor / proline dehydrogenase / delta 1-pyrroline-5-carboxylate dehydrogenase: putA.
- Peptide => L-Proline. Peptide + H2O <=> L-Proline + Peptide (R00135, EC 3.4.11.5). Catalysed by proline iminopeptidase: pip (LZ023_02200).

Name of this pathway: Arginine and proline metabolism - Pseudomonas silvicola
KEGG pathway psiv00330
Class: Metabolism > Amino acid metabolism

[Modules complete in this genome]
- Proline biosynthesis, glutamate => proline (M00015)
- Arginine succinyltransferase pathway, arginine => glutamate (M00879)
- Proline degradation, proline => glutamate (M00970)
